IMP biosynthesis via salvage pathway in Oryza nivara

Class: Purine metabolism. Proteins placed by automatic annotation (unreviewed entries).

Sub-pathway: IMP from AMP
Step 1 of 1: AMP deaminase (EC 3.5.4.6). Genes: ONIVA07G27090 (A0A0E0I627)
  AMP + H2O + H(+) = IMP + NH4(+) [RHEA:14777]

Sub-pathway: IMP from hypoxanthine
Step 1 of 1: hypoxanthine phosphoribosyltransferase (EC 2.4.2.8). Genes: ONIVA05G05980 (A0A0E0HAF7)
  IMP + diphosphate = hypoxanthine + 5-phospho-alpha-D-ribose 1-diphosphate [RHEA:17973]

Not placed at a step:
Other members. Genes: ONIVA05G13330 (A0A0E0HD30)
